Organism: Nocardia terpenica. Proteins placed by automatic annotation (unreviewed entries).

Member: beta-ketoacyl-[acyl-carrier-protein] synthase III (EC 2.3.1.180). Genes: fabH (AWN90_41560, A0A164K499)
  malonyl-[ACP] + acetyl-CoA + H(+) = 3-oxobutanoyl-[ACP] + CO2 + CoA [RHEA:12080]
Other members. Genes: acpP (AWN90_15130, A0A161X7S8), acpP (AWN90_29165, A0A161XH39), AWN90_03175 (A0A164KY21), acpP (AWN90_35950, A0A164LEM8), AWN90_23290 (A0A164P040)

Pathway: fatty acid biosynthesis (lipid metabolism) in Nocardia terpenica.
